EMBL GEMs Erwinia gerundensis: Glycerophospholipid metabolism (part 1 of 2)
Organism: Erwinia gerundensis
220 reactions and 26 genes.
The model file names no subsystems; reactions are grouped by the subsystem or pathway that their identifiers have in BiGG, VMH, KEGG or MetaCyc, so a group may be only a fragment of its pathway.

reaction | equation | compartment | EC | gene rule | PMID
ACPPAT120: Acyl-(acyl carrier protein):phosphate acyltransferase (C12:0) | Dodecanoyl-ACP (n-C12:0ACP) + H+ + Phosphate → Acyl carrier protein + Dodecanoly-phosphate (n-C12:0) | cytosol | - | WP_067429620.1 and acpP [WP_067429632_1] | -
APG3PAT120: Acyl-phosphate:glycerol-3-phosphate acyltransferase (C12:0) | Dodecanoly-phosphate (n-C12:0) + Glycerol 3-phosphate → 1-dodecanoyl-sn-glycerol 3-phosphate + H+ + Phosphate | cytosol | - | plsY [WP_067427602_1] | -
AGPAT120: 1-tetradecanoyl-sn-glycerol 3-phosphate O-acyltransferase (n-C12:0) | 1-dodecanoyl-sn-glycerol 3-phosphate + Dodecanoyl-ACP (n-C12:0ACP) → Acyl carrier protein + 1,2-didodecanoyl-sn-glycerol 3-phosphate | cytosol | 2.3.1.51 | J9874_RS14355 [WP_067427659_1] | -
DASYN120: CDP-diacylglycerol synthetase (n-C12:0) | CTP + H+ + 1,2-didodecanoyl-sn-glycerol 3-phosphate → CDP-1,2-didodecanoylglycerol + Diphosphate | cytosol | 2.7.7.41 | cdsA [WP_067428109_1] | -
CDAPPA120: CDP-Diacylglycerol pyrophostatase (n-C12:0) | CDP-1,2-didodecanoylglycerol + H2O → CMP + 2 H+ + 1,2-didodecanoyl-sn-glycerol 3-phosphate | cytosol | 3.6.1.26 | J9874_RS16650 [WP_067426703_1] | -
PAPA120: Phosphatidate phosphatase (n-C12:0) | H2O + 1,2-didodecanoyl-sn-glycerol 3-phosphate → 1,2-Diacyl-sn-glycerol (didodecanoyl, n-C12:0) + Phosphate | cytosol | - | WP_067430976.1 | -
DAGK120: Diacylglycerol kinase (n-C12:0) | 1,2-Diacyl-sn-glycerol (didodecanoyl, n-C12:0) + ATP → ADP + H+ + 1,2-didodecanoyl-sn-glycerol 3-phosphate | cytosol | - | J9874_RS10085 [WP_067429414_1] or J9874_RS01245 [WP_067434258_1] | -
PGSA120: Phosphatidylglycerol synthase (n-C12:0) | CDP-1,2-didodecanoylglycerol + Glycerol 3-phosphate → CMP + H+ + Phosphatidylglycerophosphate (didodecanoyl, n-C12:0) | cytosol | 2.7.8.5 | pgsA [WP_067429402_1] | -
PGPP120: Phosphatidylglycerol phosphate phosphatase (n-C14:0) | H2O + Phosphatidylglycerophosphate (didodecanoyl, n-C12:0) → Phosphatidylglycerol (didodecanoyl, n-C12:0) + Phosphate | cytosol | 3.1.3.27 | WP_067430976.1 or WP_071852486.1 | -
PSSA120: Phosphatidylserine syntase (n-C12:0) | CDP-1,2-didodecanoylglycerol + L-Serine → CMP + H+ + Phosphatidylserine (didodecanoyl, n-C12:0) | cytosol | 2.7.8.8 | pssA [WP_067433095_1] | -
PSD120: Phosphatidylserine decarboxylase (n-C12:0) | H+ + Phosphatidylserine (didodecanoyl, n-C12:0) → CO2 + Phosphatidylethanolamine (didodecanoyl, n-C12:0) | cytosol | 4.1.1.65 | asd [WP_067434027_1] | -
APH120: Acylphosphatase (C12:0) | Dodecanoly-phosphate (n-C12:0) + H2O → Dodecanoate (n-C12:0) + 2 H+ + Phosphate | cytosol | - | WP_082691647.1 | -
2AGPEAT120: 2-acyl-glycerophospho-ethanolamine acyltransferase (n-C12:0) | 2-Acyl-sn-glycero-3-phosphoethanolamine (n-C12:0) + ATP + Dodecanoate (n-C12:0) → AMP + Phosphatidylethanolamine (didodecanoyl, n-C12:0) + Diphosphate | cytosol | - | WP_067433364.1 | -
2AGPGAT120: 2-acyl-glycerophospho-glycerol acyltransferase (n-C12:0) | 2-Acyl-sn-glycero-3-phosphoglycerol (n-C12:0) + ATP + Dodecanoate (n-C12:0) → AMP + Phosphatidylglycerol (didodecanoyl, n-C12:0) + Diphosphate | cytosol | - | WP_067433364.1 | -
ACPPAT140: Acyl-(acyl carrier protein):phosphate acyltransferase (C14:0) | H+ + Myristoyl-ACP (n-C14:0ACP) + Phosphate → Acyl carrier protein + Tetradecanoyl-phosphate (n-C14:0) | cytosol | - | WP_067429620.1 and acpP [WP_067429632_1] | -
APG3PAT140: Acyl-phosphate:glycerol-3-phosphate acyltransferase (C14:0) | Glycerol 3-phosphate + Tetradecanoyl-phosphate (n-C14:0) → 1-tetradecanoyl-sn-glycerol 3-phosphate + H+ + Phosphate | cytosol | - | plsY [WP_067427602_1] | -
AGPAT140: 1-tetradecanoyl-sn-glycerol 3-phosphate O-acyltransferase (n-C14:0) | 1-tetradecanoyl-sn-glycerol 3-phosphate + Myristoyl-ACP (n-C14:0ACP) → Acyl carrier protein + 1,2-ditetradecanoyl-sn-glycerol 3-phosphate | cytosol | 2.3.1.51 | J9874_RS14355 [WP_067427659_1] | -
DASYN140: CDP-diacylglycerol synthetase (n-C14:0) | CTP + H+ + 1,2-ditetradecanoyl-sn-glycerol 3-phosphate → CDP-1,2-ditetradecanoylglycerol + Diphosphate | cytosol | 2.7.7.41 | cdsA [WP_067428109_1] | -
CDAPPA140: CDP-Diacylglycerol pyrophostatase (n-C14:0) | CDP-1,2-ditetradecanoylglycerol + H2O → CMP + 2 H+ + 1,2-ditetradecanoyl-sn-glycerol 3-phosphate | cytosol | 3.6.1.26 | J9874_RS16650 [WP_067426703_1] | -
PAPA140: Phosphatidate phosphatase (n-C14:0) | H2O + 1,2-ditetradecanoyl-sn-glycerol 3-phosphate → 1,2-Diacyl-sn-glycerol (ditetradecanoyl, n-C14:0) + Phosphate | cytosol | - | WP_067430976.1 | -
DAGK140: Diacylglycerol kinase (n-C14:0) | 1,2-Diacyl-sn-glycerol (ditetradecanoyl, n-C14:0) + ATP → ADP + H+ + 1,2-ditetradecanoyl-sn-glycerol 3-phosphate | cytosol | - | J9874_RS10085 [WP_067429414_1] or J9874_RS01245 [WP_067434258_1] | -
PGSA140: Phosphatidylglycerol synthase (n-C14:0) | CDP-1,2-ditetradecanoylglycerol + Glycerol 3-phosphate → CMP + H+ + Phosphatidylglycerophosphate (ditetradecanoyl, n-C14:0) | cytosol | - | pgsA [WP_067429402_1] | -
PGPP140: Phosphatidylglycerol phosphate phosphatase (n-C14:0) | H2O + Phosphatidylglycerophosphate (ditetradecanoyl, n-C14:0) → Phosphatidylglycerol (ditetradecanoyl, n-C14:0) + Phosphate | cytosol | - | WP_067430976.1 or WP_071852486.1 | -
PSSA140: Phosphatidylserine syntase (n-C14:0) | CDP-1,2-ditetradecanoylglycerol + L-Serine → CMP + H+ + Phosphatidylserine (ditetradecanoyl, n-C14:0) | cytosol | - | pssA [WP_067433095_1] | -
PSD140: Phosphatidylserine decarboxylase (n-C14:0) | H+ + Phosphatidylserine (ditetradecanoyl, n-C14:0) → CO2 + Phosphatidylethanolamine (ditetradecanoyl, n-C14:0) | cytosol | - | asd [WP_067434027_1] | -
APH140: Acylphosphatase (C14:0) | H2O + Tetradecanoyl-phosphate (n-C14:0) → 2 H+ + Phosphate + Tetradecanoate (n-C14:0) | cytosol | - | WP_082691647.1 | -
2AGPEAT140: 2-acyl-glycerophospho-ethanolamine acyltransferase (n-C14:0) | 2-Acyl-sn-glycero-3-phosphoethanolamine (n-C14:0) + ATP + Tetradecanoate (n-C14:0) → AMP + Phosphatidylethanolamine (ditetradecanoyl, n-C14:0) + Diphosphate | cytosol | - | WP_067433364.1 | -
2AGPGAT140: 2-acyl-glycerophospho-glycerol acyltransferase (n-C14:0) | 2-Acyl-sn-glycero-3-phosphoglycerol (n-C14:0) + ATP + Tetradecanoate (n-C14:0) → AMP + Phosphatidylglycerol (ditetradecanoyl, n-C14:0) + Diphosphate | cytosol | - | WP_067433364.1 | -
ACPPAT141: Acyl-(acyl carrier protein):phosphate acyltransferase (C14:1) | H+ + Phosphate + Cis-tetradec-7-enoyl-[acyl-carrier protein] (n-C14:1) → Acyl carrier protein + Tetradecanoyl-phosphate (n-C14:1) | cytosol | - | WP_067429620.1 and acpP [WP_067429632_1] | -
APG3PAT141: Acyl-phosphate:glycerol-3-phosphate acyltransferase (C14:1) | Glycerol 3-phosphate + Tetradecanoyl-phosphate (n-C14:1) → 1-tetradec-7-enoyl-sn-glycerol 3-phosphate + H+ + Phosphate | cytosol | - | plsY [WP_067427602_1] | -
AGPAT141: 1-tetradec-7-enoyl-sn-glycerol 3-phosphate O-acyltransferase (n-C14:1) | 1-tetradec-7-enoyl-sn-glycerol 3-phosphate + Cis-tetradec-7-enoyl-[acyl-carrier protein] (n-C14:1) → Acyl carrier protein + 1,2-ditetradec-7-enoyl-sn-glycerol 3-phosphate | cytosol | 2.3.1.51 | J9874_RS14355 [WP_067427659_1] | -
DASYN141: CDP-diacylglycerol synthetase (n-C14:1) | CTP + H+ + 1,2-ditetradec-7-enoyl-sn-glycerol 3-phosphate → CDP-1,2-ditetradec-7-enoylglycerol + Diphosphate | cytosol | 2.7.7.41 | cdsA [WP_067428109_1] | -
CDAPPA141: CDP-Diacylglycerol pyrophostatase (n-C14:1) | CDP-1,2-ditetradec-7-enoylglycerol + H2O → CMP + 2 H+ + 1,2-ditetradec-7-enoyl-sn-glycerol 3-phosphate | cytosol | 3.6.1.26 | J9874_RS16650 [WP_067426703_1] | -
PAPA141: Phosphatidate phosphatase (n-C14:1) | H2O + 1,2-ditetradec-7-enoyl-sn-glycerol 3-phosphate → 1,2-Diacyl-sn-glycerol (ditetradec-7-enoyl, n-C14:1) + Phosphate | cytosol | - | WP_067430976.1 | -
DAGK141: Diacylglycerol kinase (n-C14:1) | 1,2-Diacyl-sn-glycerol (ditetradec-7-enoyl, n-C14:1) + ATP → ADP + H+ + 1,2-ditetradec-7-enoyl-sn-glycerol 3-phosphate | cytosol | - | J9874_RS10085 [WP_067429414_1] or J9874_RS01245 [WP_067434258_1] | -
PGSA141: Phosphatidylglycerol synthase (n-C14:1) | CDP-1,2-ditetradec-7-enoylglycerol + Glycerol 3-phosphate → CMP + H+ + Phosphatidylglycerophosphate (ditetradec-7-enoyl, n-C14:1) | cytosol | - | pgsA [WP_067429402_1] | -
PGPP141: Phosphatidylglycerol phosphate phosphatase (n-C14:1) | H2O + Phosphatidylglycerophosphate (ditetradec-7-enoyl, n-C14:1) → Phosphatidylglycerol (ditetradec-7-enoyl, n-C14:1) + Phosphate | cytosol | - | WP_067430976.1 or WP_071852486.1 | -
PSSA141: Phosphatidylserine syntase (n-C14:1) | CDP-1,2-ditetradec-7-enoylglycerol + L-Serine → CMP + H+ + Phosphatidylserine (ditetradec-7-enoyl, n-C14:1) | cytosol | - | pssA [WP_067433095_1] | -
PSD141: Phosphatidylserine decarboxylase (n-C14:1) | H+ + Phosphatidylserine (ditetradec-7-enoyl, n-C14:1) → CO2 + Phosphatidylethanolamine (ditetradec-7-enoyl, n-C14:1) | cytosol | - | asd [WP_067434027_1] | -
APH141: Acylphosphatase (C14:1) | H2O + Tetradecanoyl-phosphate (n-C14:1) → 2 H+ + Phosphate + Tetradecenoate (n-C14:1) | cytosol | - | WP_082691647.1 | -
2AGPEAT141: 2-acyl-glycerophospho-ethanolamine acyltransferase (n-C14:1) | 2-Acyl-sn-glycero-3-phosphoethanolamine (n-C14:1) + ATP + Tetradecenoate (n-C14:1) → AMP + Phosphatidylethanolamine (ditetradec-7-enoyl, n-C14:1) + Diphosphate | cytosol | - | WP_067433364.1 | -
2AGPGAT141: 2-acyl-glycerophospho-glycerol acyltransferase (n-C14:1) | 2-Acyl-sn-glycero-3-phosphoglycerol (n-C14:1) + ATP + Tetradecenoate (n-C14:1) → AMP + Phosphatidylglycerol (ditetradec-7-enoyl, n-C14:1) + Diphosphate | cytosol | - | WP_067433364.1 | -
ACPPAT160: Acyl-(acyl carrier protein):phosphate acyltransferase (C16:0) | H+ + Palmitoyl-ACP (n-C16:0ACP) + Phosphate → Acyl carrier protein + Hexadecanoyl-phosphate (n-C16:0) | cytosol | - | WP_067429620.1 and acpP [WP_067429632_1] | -
APG3PAT160: Acyl-phosphate:glycerol-3-phosphate acyltransferase (C16:0) | Glycerol 3-phosphate + Hexadecanoyl-phosphate (n-C16:0) → 1-hexadecanoyl-sn-glycerol 3-phosphate + H+ + Phosphate | cytosol | - | plsY [WP_067427602_1] | -
AGPAT160: 1-hexadecanoyl-sn-glycerol 3-phosphate O-acyltransferase (n-C16:0) | 1-hexadecanoyl-sn-glycerol 3-phosphate + Palmitoyl-ACP (n-C16:0ACP) → Acyl carrier protein + 1,2-dihexadecanoyl-sn-glycerol 3-phosphate | cytosol | 2.3.1.51 | J9874_RS14355 [WP_067427659_1] or J9874_RS10040 [WP_082691682_1] | -
DASYN160: CDP-diacylglycerol synthetase (n-C16:0) | CTP + H+ + 1,2-dihexadecanoyl-sn-glycerol 3-phosphate → CDP-1,2-dihexadecanoylglycerol + Diphosphate | cytosol | 2.7.7.41 | cdsA [WP_067428109_1] | -
CDAPPA160: CDP-Diacylglycerol pyrophostatase (n-C16:0) | CDP-1,2-dihexadecanoylglycerol + H2O → CMP + 2 H+ + 1,2-dihexadecanoyl-sn-glycerol 3-phosphate | cytosol | 3.6.1.26 | J9874_RS16650 [WP_067426703_1] | -
PAPA160: Phosphatidate phosphatase (n-C16:0) | H2O + 1,2-dihexadecanoyl-sn-glycerol 3-phosphate → 1,2-Diacyl-sn-glycerol (dihexadecanoyl, n-C16:0) + Phosphate | cytosol | 3.1.3.4 | WP_067430976.1 | -
DAGK160: Diacylglycerol kinase (n-C16:0) | 1,2-Diacyl-sn-glycerol (dihexadecanoyl, n-C16:0) + ATP → ADP + H+ + 1,2-dihexadecanoyl-sn-glycerol 3-phosphate | cytosol | 2.7.1.107 | J9874_RS10085 [WP_067429414_1] or J9874_RS01245 [WP_067434258_1] | -
PGSA160: Phosphatidylglycerol synthase (n-C16:0) | CDP-1,2-dihexadecanoylglycerol + Glycerol 3-phosphate → CMP + H+ + Phosphatidylglycerophosphate (dihexadecanoyl, n-C16:0) | cytosol | 2.7.8.5 | pgsA [WP_067429402_1] | -
PGPP160: Phosphatidylglycerol phosphate phosphatase (n-C16:0) | H2O + Phosphatidylglycerophosphate (dihexadecanoyl, n-C16:0) → Phosphatidylglycerol (dihexadecanoyl, n-C16:0) + Phosphate | cytosol | 3.1.3.27 | WP_067430976.1 or WP_071852486.1 | -
PSSA160: Phosphatidylserine syntase (n-C16:0) | CDP-1,2-dihexadecanoylglycerol + L-Serine → CMP + H+ + Phosphatidylserine (dihexadecanoyl, n-C16:0) | cytosol | 2.7.8.8 | pssA [WP_067433095_1] | -
PSD160: Phosphatidylserine decarboxylase (n-C16:0) | H+ + Phosphatidylserine (dihexadecanoyl, n-C16:0) → CO2 + Phosphatidylethanolamine (dihexadecanoyl, n-C16:0) | cytosol | 4.1.1.65 | asd [WP_067434027_1] | -
APH160: Acylphosphatase (C16:0) | H2O + Hexadecanoyl-phosphate (n-C16:0) → 2 H+ + Hexadecanoate (n-C16:0) + Phosphate | cytosol | - | WP_082691647.1 | -
2AGPEAT160: 2-acyl-glycerophospho-ethanolamine acyltransferase (n-C16:0) | 2-Acyl-sn-glycero-3-phosphoethanolamine (n-C16:0) + ATP + Hexadecanoate (n-C16:0) → AMP + Phosphatidylethanolamine (dihexadecanoyl, n-C16:0) + Diphosphate | cytosol | 2.3.1.40 | WP_067433364.1 | -
2AGPGAT160: 2-acyl-glycerophospho-glycerol acyltransferase (n-C16:0) | 2-Acyl-sn-glycero-3-phosphoglycerol (n-C16:0) + ATP + Hexadecanoate (n-C16:0) → AMP + Phosphatidylglycerol (dihexadecanoyl, n-C16:0) + Diphosphate | cytosol | - | WP_067433364.1 | -
ACPPAT161: Acyl-(acyl carrier protein):phosphate acyltransferase (C16:1) | H+ + Cis-hexadec-9-enoyl-[acyl-carrier protein] (n-C16:1) + Phosphate → Acyl carrier protein + Hexadecanoyl-phosphate (n-C16:1) | cytosol | - | WP_067429620.1 and acpP [WP_067429632_1] | -
APG3PAT161: Acyl-phosphate:glycerol-3-phosphate acyltransferase (C16:1) | Glycerol 3-phosphate + Hexadecanoyl-phosphate (n-C16:1) → 1-hexadec-9-enoyl-sn-glycerol 3-phosphate + H+ + Phosphate | cytosol | - | plsY [WP_067427602_1] | -
AGPAT161: 1-hexadec-7-enoyl-sn-glycerol 3-phosphate O-acyltransferase (n-C16:1) | 1-hexadec-9-enoyl-sn-glycerol 3-phosphate + Cis-hexadec-9-enoyl-[acyl-carrier protein] (n-C16:1) → Acyl carrier protein + 1,2-dihexadec-9-enoyl-sn-glycerol 3-phosphate | cytosol | 2.3.1.51 | J9874_RS14355 [WP_067427659_1] | -
DASYN161: CDP-diacylglycerol synthetase (n-C16:1) | CTP + H+ + 1,2-dihexadec-9-enoyl-sn-glycerol 3-phosphate → CDP-1,2-dihexadec-9-enoylglycerol + Diphosphate | cytosol | 2.7.7.41 | cdsA [WP_067428109_1] | -
CDAPPA161: CDP-Diacylglycerol pyrophostatase (n-C16:1) | CDP-1,2-dihexadec-9-enoylglycerol + H2O → CMP + 2 H+ + 1,2-dihexadec-9-enoyl-sn-glycerol 3-phosphate | cytosol | 3.6.1.26 | J9874_RS16650 [WP_067426703_1] | -
PAPA161: Phosphatidate phosphatase (n-C16:1) | H2O + 1,2-dihexadec-9-enoyl-sn-glycerol 3-phosphate → 1,2-Diacyl-sn-glycerol (dihexadec-9-enoyl, n-C16:1) + Phosphate | cytosol | - | WP_067430976.1 | -
DAGK161: Diacylglycerol kinase (n-C16:1) | 1,2-Diacyl-sn-glycerol (dihexadec-9-enoyl, n-C16:1) + ATP → ADP + H+ + 1,2-dihexadec-9-enoyl-sn-glycerol 3-phosphate | cytosol | - | J9874_RS10085 [WP_067429414_1] or J9874_RS01245 [WP_067434258_1] | -
PGSA161: Phosphatidylglycerol synthase (n-C16:1) | CDP-1,2-dihexadec-9-enoylglycerol + Glycerol 3-phosphate → CMP + H+ + Phosphatidylglycerophosphate (dihexadec-9-enoyl, n-C16:1) | cytosol | 2.7.8.5 | pgsA [WP_067429402_1] | -
PGPP161: Phosphatidylglycerol phosphate phosphatase (n-C16:1) | H2O + Phosphatidylglycerophosphate (dihexadec-9-enoyl, n-C16:1) → Phosphatidylglycerol (dihexadec-9-enoyl, n-C16:1) + Phosphate | cytosol | 3.1.3.27 | WP_067430976.1 or WP_071852486.1 | -
PSSA161: Phosphatidylserine syntase (n-C16:1) | CDP-1,2-dihexadec-9-enoylglycerol + L-Serine → CMP + H+ + Phosphatidylserine (dihexadec-9-enoyl, n-C16:1) | cytosol | 2.7.8.8 | pssA [WP_067433095_1] | -
PSD161: Phosphatidylserine decarboxylase (n-C16:1) | H+ + Phosphatidylserine (dihexadec-9-enoyl, n-C16:1) → CO2 + Phosphatidylethanolamine (dihexadec-9enoyl, n-C16:1) | cytosol | 4.1.1.65 | asd [WP_067434027_1] | -
APH161: Acylphosphatase (C16:1) | H2O + Hexadecanoyl-phosphate (n-C16:1) → 2 H+ + Hexadecenoate (n-C16:1) + Phosphate | cytosol | - | WP_082691647.1 | -
2AGPEAT161: 2-acyl-glycerophospho-ethanolamine acyltransferase (n-C16:1) | 2-Acyl-sn-glycero-3-phosphoethanolamine (n-C16:1) + ATP + Hexadecenoate (n-C16:1) → AMP + Phosphatidylethanolamine (dihexadec-9enoyl, n-C16:1) + Diphosphate | cytosol | - | WP_067433364.1 | -
2AGPGAT161: 2-acyl-glycerophospho-glycerol acyltransferase (n-C16:1) | 2-Acyl-sn-glycero-3-phosphoglycerol (n-C16:1) + ATP + Hexadecenoate (n-C16:1) → AMP + Phosphatidylglycerol (dihexadec-9-enoyl, n-C16:1) + Diphosphate | cytosol | - | WP_067433364.1 | -
ACPPAT180: Acyl-(acyl carrier protein):phosphate acyltransferase (C18:0) | H+ + Octadecanoyl-ACP (n-C18:0ACP) + Phosphate → Acyl carrier protein + Octadecanoyl-phosphate (n-C18:0) | cytosol | - | WP_067429620.1 and acpP [WP_067429632_1] | -
APG3PAT180: Acyl-phosphate:glycerol-3-phosphate acyltransferase (C18:0) | Glycerol 3-phosphate + Octadecanoyl-phosphate (n-C18:0) → 1-octadecanoyl-sn-glycerol 3-phosphate + H+ + Phosphate | cytosol | - | plsY [WP_067427602_1] | -
AGPAT180: 1-octadecanoyl-sn-glycerol 3-phosphate O-acyltransferase (n-C18:0) | 1-octadecanoyl-sn-glycerol 3-phosphate + Octadecanoyl-ACP (n-C18:0ACP) → Acyl carrier protein + 1,2-dioctadecanoyl-sn-glycerol 3-phosphate | cytosol | 2.3.1.51 | J9874_RS14355 [WP_067427659_1] | -
DASYN180: CDP-diacylglycerol synthetase (n-C18:0) | CTP + H+ + 1,2-dioctadecanoyl-sn-glycerol 3-phosphate → CDP-1,2-dioctadecanoylglycerol + Diphosphate | cytosol | 2.7.7.41 | cdsA [WP_067428109_1] | -
CDAPPA180: CDP-Diacylglycerol pyrophostatase (n-C18:0) | CDP-1,2-dioctadecanoylglycerol + H2O → CMP + 2 H+ + 1,2-dioctadecanoyl-sn-glycerol 3-phosphate | cytosol | 3.6.1.26 | J9874_RS16650 [WP_067426703_1] | -
PAPA180: Phosphatidate phosphatase (n-C18:0) | H2O + 1,2-dioctadecanoyl-sn-glycerol 3-phosphate → 1,2-Diacyl-sn-glycerol (dioctadecanoyl, n-C18:0) + Phosphate | cytosol | - | WP_067430976.1 | -
DAGK180: Diacylglycerol kinase (n-C18:0) | 1,2-Diacyl-sn-glycerol (dioctadecanoyl, n-C18:0) + ATP → ADP + H+ + 1,2-dioctadecanoyl-sn-glycerol 3-phosphate | cytosol | - | J9874_RS10085 [WP_067429414_1] or J9874_RS01245 [WP_067434258_1] | -
PGSA180: Phosphatidylglycerol synthase (n-C18:0) | CDP-1,2-dioctadecanoylglycerol + Glycerol 3-phosphate → CMP + H+ + Phosphatidylglycerophosphate (dioctadecanoyl, n-C18:0) | cytosol | 2.7.8.5 | pgsA [WP_067429402_1] | -
PGPP180: Phosphatidylglycerol phosphate phosphatase (n-C18:0) | H2O + Phosphatidylglycerophosphate (dioctadecanoyl, n-C18:0) → Phosphatidylglycerol (dioctadecanoyl, n-C18:0) + Phosphate | cytosol | 3.1.3.27 | WP_067430976.1 or WP_071852486.1 | -
PSSA180: Phosphatidylserine syntase (n-C18:0) | CDP-1,2-dioctadecanoylglycerol + L-Serine → CMP + H+ + Phosphatidylserine (dioctadecanoyl, n-C18:0) | cytosol | 2.7.8.8 | pssA [WP_067433095_1] | -
PSD180: Phosphatidylserine decarboxylase (n-C18:0) | H+ + Phosphatidylserine (dioctadecanoyl, n-C18:0) → CO2 + Phosphatidylethanolamine (dioctadecanoyl, n-C18:0) | cytosol | 4.1.1.65 | asd [WP_067434027_1] | -
APH180: Acylphosphatase (C18:0) | H2O + Octadecanoyl-phosphate (n-C18:0) → 2 H+ + Octadecanoate (n-C18:0) + Phosphate | cytosol | - | WP_082691647.1 | -
2AGPEAT180: 2-acyl-glycerophospho-ethanolamine acyltransferase (n-C18:0) | 2-Acyl-sn-glycero-3-phosphoethanolamine (n-C18:0) + ATP + Octadecanoate (n-C18:0) → AMP + Phosphatidylethanolamine (dioctadecanoyl, n-C18:0) + Diphosphate | cytosol | 2.3.1.40 | WP_067433364.1 | -
2AGPGAT180: 2-acyl-glycerophospho-glycerol acyltransferase (n-C18:0) | 2-Acyl-sn-glycero-3-phosphoglycerol (n-C18:0) + ATP + Octadecanoate (n-C18:0) → AMP + Phosphatidylglycerol (dioctadecanoyl, n-C18:0) + Diphosphate | cytosol | - | WP_067433364.1 | -
ACPPAT181: Acyl-(acyl carrier protein):phosphate acyltransferase (C18:1) | H+ + Cis-octadec-11-enoyl-[acyl-carrier protein] (n-C18:1) + Phosphate → Acyl carrier protein + Octadecanoyl-phosphate (n-C18:1) | cytosol | - | WP_067429620.1 and acpP [WP_067429632_1] | -
APG3PAT181: Acyl-phosphate:glycerol-3-phosphate acyltransferase (C18:1) | Glycerol 3-phosphate + Octadecanoyl-phosphate (n-C18:1) → 1-octadec-11-enoyl-sn-glycerol 3-phosphate + H+ + Phosphate | cytosol | - | plsY [WP_067427602_1] | -
AGPAT181: 1-octadec-7-enoyl-sn-glycerol 3-phosphate O-acyltransferase (n-C18:1) | 1-octadec-11-enoyl-sn-glycerol 3-phosphate + Cis-octadec-11-enoyl-[acyl-carrier protein] (n-C18:1) → Acyl carrier protein + 1,2-dioctadec-11-enoyl-sn-glycerol 3-phosphate | cytosol | 2.3.1.51 | J9874_RS14355 [WP_067427659_1] | -
DASYN181: CDP-diacylglycerol synthetase (n-C18:1) | CTP + H+ + 1,2-dioctadec-11-enoyl-sn-glycerol 3-phosphate → CDP-1,2-dioctadec-11-enoylglycerol + Diphosphate | cytosol | 2.7.7.41 | cdsA [WP_067428109_1] | -
CDAPPA181: CDP-Diacylglycerol pyrophostatase (n-C18:1) | CDP-1,2-dioctadec-11-enoylglycerol + H2O → CMP + 2 H+ + 1,2-dioctadec-11-enoyl-sn-glycerol 3-phosphate | cytosol | 3.6.1.26 | J9874_RS16650 [WP_067426703_1] | -
PAPA181: Phosphatidate phosphatase (n-C18:1) | H2O + 1,2-dioctadec-11-enoyl-sn-glycerol 3-phosphate → 1,2-Diacyl-sn-glycerol (dioctadec-11-enoyl, n-C18:1) + Phosphate | cytosol | - | WP_067430976.1 | -
DAGK181: Diacylglycerol kinase (n-C18:1) | 1,2-Diacyl-sn-glycerol (dioctadec-11-enoyl, n-C18:1) + ATP → ADP + H+ + 1,2-dioctadec-11-enoyl-sn-glycerol 3-phosphate | cytosol | - | J9874_RS10085 [WP_067429414_1] or J9874_RS01245 [WP_067434258_1] | -
PGSA181: Phosphatidylglycerol synthase (n-C18:1) | CDP-1,2-dioctadec-11-enoylglycerol + Glycerol 3-phosphate → CMP + H+ + Phosphatidylglycerophosphate (dioctadec-11-enoyl, n-C18:1) | cytosol | 2.7.8.5 | pgsA [WP_067429402_1] | -
PGPP181: Phosphatidylglycerol phosphate phosphatase (n-C18:1) | H2O + Phosphatidylglycerophosphate (dioctadec-11-enoyl, n-C18:1) → Phosphatidylglycerol (dioctadec-11-enoyl, n-C18:1) + Phosphate | cytosol | 3.1.3.27 | WP_067430976.1 or WP_071852486.1 | -
PSSA181: Phosphatidylserine syntase (n-C18:1) | CDP-1,2-dioctadec-11-enoylglycerol + L-Serine → CMP + H+ + Phosphatidylserine (dioctadec-11-enoyl, n-C18:1) | cytosol | 2.7.8.8 | pssA [WP_067433095_1] | -
PSD181: Phosphatidylserine decarboxylase (n-C18:1) | H+ + Phosphatidylserine (dioctadec-11-enoyl, n-C18:1) → CO2 + Phosphatidylethanolamine (dioctadec-11-enoyl, n-C18:1) | cytosol | 4.1.1.65 | asd [WP_067434027_1] | -
APH181: Acylphosphatase (C18:1) | H2O + Octadecanoyl-phosphate (n-C18:1) → 2 H+ + Octadecenoate (n-C18:1) + Phosphate | cytosol | - | WP_082691647.1 | -
2AGPEAT181: 2-acyl-glycerophospho-ethanolamine acyltransferase (n-C18:1) | 2-Acyl-sn-glycero-3-phosphoethanolamine (n-C18:1) + ATP + Octadecenoate (n-C18:1) → AMP + Phosphatidylethanolamine (dioctadec-11-enoyl, n-C18:1) + Diphosphate | cytosol | - | WP_067433364.1 | -
2AGPGAT181: 2-acyl-glycerophospho-glycerol acyltransferase (n-C18:1) | 2-Acyl-sn-glycero-3-phosphoglycerol (n-C18:1) + ATP + Octadecenoate (n-C18:1) → AMP + Phosphatidylglycerol (dioctadec-11-enoyl, n-C18:1) + Diphosphate | cytosol | - | WP_067433364.1 | -
ALR4x: Aldose reductase (acetol) | Acetol + H+ + NADH → (R)-Propane-1,2-diol + NAD+ | cytosol | - | J9874_RS06510 [WP_067431466_1] | -
G3PD2_1: Glycerol-3-phosphate dehydrogenase (NADP) | Dihydroxyacetone phosphate + H+ + NADPH → Glycerol 3-phosphate + NADP+ | cytosol | 1.1.1.94 | WP_067426679.1 | -
G3PAT120: Glycerol-3-phosphate acyltransferase (C12:0) | Dodecanoyl-ACP (n-C12:0ACP) + Glycerol 3-phosphate → 1-dodecanoyl-sn-glycerol 3-phosphate + Acyl carrier protein | cytosol | 2.3.1.15 | plsB [WP_067434261_1] or (acpP [WP_067429632_1] and plsB [WP_067434261_1]) | -
G3PAT140: Glycerol-3-phosphate acyltransferase (C14:0) | Glycerol 3-phosphate + Myristoyl-ACP (n-C14:0ACP) → 1-tetradecanoyl-sn-glycerol 3-phosphate + Acyl carrier protein | cytosol | 2.3.1.15 | plsB [WP_067434261_1] or (acpP [WP_067429632_1] and plsB [WP_067434261_1]) | -
G3PAT141: Glycerol-3-phosphate acyltransferase (C14:1) | Glycerol 3-phosphate + Cis-tetradec-7-enoyl-[acyl-carrier protein] (n-C14:1) → 1-tetradec-7-enoyl-sn-glycerol 3-phosphate + Acyl carrier protein | cytosol | 2.3.1.15 | plsB [WP_067434261_1] or (acpP [WP_067429632_1] and plsB [WP_067434261_1]) | -
G3PAT160: Glycerol-3-phosphate acyltransferase (C16:0) | Glycerol 3-phosphate + Palmitoyl-ACP (n-C16:0ACP) → 1-hexadecanoyl-sn-glycerol 3-phosphate + Acyl carrier protein | cytosol | 2.3.1.15 | plsB [WP_067434261_1] or (acpP [WP_067429632_1] and plsB [WP_067434261_1]) | -
G3PAT161: Glycerol-3-phosphate acyltransferase (C16:1) | Glycerol 3-phosphate + Cis-hexadec-9-enoyl-[acyl-carrier protein] (n-C16:1) → 1-hexadec-9-enoyl-sn-glycerol 3-phosphate + Acyl carrier protein | cytosol | 2.3.1.15 | plsB [WP_067434261_1] or (acpP [WP_067429632_1] and plsB [WP_067434261_1]) | -
G3PAT180: Glycerol-3-phosphate acyltransferase (C18:0) | Glycerol 3-phosphate + Octadecanoyl-ACP (n-C18:0ACP) → 1-octadecanoyl-sn-glycerol 3-phosphate + Acyl carrier protein | cytosol | 2.3.1.15 | plsB [WP_067434261_1] or (acpP [WP_067429632_1] and plsB [WP_067434261_1]) | -
G3PAT181: Glycerol-3-phosphate acyltransferase (C18:1) | Glycerol 3-phosphate + Cis-octadec-11-enoyl-[acyl-carrier protein] (n-C18:1) → 1-octadec-11-enoyl-sn-glycerol 3-phosphate + Acyl carrier protein | cytosol | 2.3.1.15 | plsB [WP_067434261_1] or (acpP [WP_067429632_1] and plsB [WP_067434261_1]) | -
GPDDA1: Glycerophosphodiester phosphodiesterase (Glycerophosphocholine) | Sn-Glycero-3-phosphocholine + H2O → Choline + Glycerol 3-phosphate + H+ | cytosol | 3.1.4.46 | WP_067427131.1 | -
GPDDA3: Glycerophosphodiester phosphodiesterase (Glycerophosphoserine) | Glycerophosphoserine + H2O → Glycerol 3-phosphate + H+ + L-Serine | cytosol | 3.1.4.46 | WP_067427131.1 | -
GPDDA5: Glycerophosphodiester phosphodiesterase (Glycerophosphoinositol) | Sn-Glycero-3-phospho-1-inositol + H2O → Glycerol 3-phosphate + H+ + Myo-Inositol | cytosol | 3.1.4.44 | WP_067427131.1 | -
LPLIPAL2A120: Lysophospholipase L2 (2-acylglycerophosphotidate, n-C12:0) | 2-dodecanoyl-sn-glycerol 3-phosphate + H2O → Dodecanoate (n-C12:0) + Glycerol 3-phosphate + 2 H+ | cytosol | 3.1.1.5 | pldB [WP_067434562_1] | -
LPLIPAL2A140: Lysophospholipase L2 (2-acylglycerophosphotidate, n-C14:0) | 2-tetradecanoyl-sn-glycerol 3-phosphate + H2O → Glycerol 3-phosphate + 2 H+ + Tetradecanoate (n-C14:0) | cytosol | 3.1.1.5 | pldB [WP_067434562_1] | -
LPLIPAL2A141: Lysophospholipase L2 (2-acylglycerophosphotidate, n-C14:1) | 2-tetradec-7-enoyl-sn-glycerol 3-phosphate + H2O → Glycerol 3-phosphate + 2 H+ + Tetradecenoate (n-C14:1) | cytosol | 3.1.1.5 | pldB [WP_067434562_1] | -
LPLIPAL2A160: Lysophospholipase L2 (2-acylglycerophosphotidate, n-C16:0) | 2-hexadecanoyl-sn-glycerol 3-phosphate + H2O → Glycerol 3-phosphate + 2 H+ + Hexadecanoate (n-C16:0) | cytosol | 3.1.1.5 | pldB [WP_067434562_1] | -